Phenazine biosynthesis - Allobrachymonas wangyanguii
KEGG pathway bwn00405
Organism: Allobrachymonas wangyanguii (Prokaryotes > Bacteria > Betaproteobacteria > Allobrachymonas)
Projected from a reference pathway through KEGG orthologs, so not all of it need apply to this organism.
Only part of this genome's gene assignments is listed here.
Class: Metabolism > Biosynthesis of other secondary metabolites

Reactions
* Chorismate => Anthranilate. Chorismate + L-Glutamine <=> Anthranilate + Pyruvate + L-Glutamate (R00986, EC 4.1.3.27). Catalysed by anthranilate synthase component I: trpE (ACI3EV_01960).
